AGORA2 Lactobacillus lindneri DSM 20690 JCM 11027: Methionine and cysteine metabolism
Organism: Lactobacillus lindneri DSM 20690 JCM 11027
8 reactions and 6 genes.
Reactions are grouped by the subsystem they have in other AGORA2 strains.

reaction | equation | compartment | EC | gene rule | PMID
METSOXR1r: L-methionine-S-oxide reductase, reversible | L-Methionine Sulfoxide + Reduced thioredoxin <-> H2O + L-methionine + Oxidized thioredoxin | cytoplasm | 1.8.4.13, 1.8.4.14 | BHU33_RS01925 | -
METAT: Methionine Adenosyltransferase | ATP + H2O + L-methionine -> S-Adenosyl-L-methionine + phosphate + Diphosphate | cytoplasm | 2.5.1.6 | BHU33_RS02470 | -
HCYSMT: homocysteine S-methyltransferase | S-Adenosyl-L-methionine + L-homocysteine -> S-Adenosyl-L-homocysteine + H+ + L-methionine | cytoplasm | 2.1.1.10 | BHU33_RS00180 | -
AHCYSNS_r: S-adenosylhomocysteine nucleosidase reversible | S-Adenosyl-L-homocysteine + H2O <-> Adenine + S-Ribosyl-L-homocysteine | cytoplasm | 3.2.2.9 | BHU33_RS06570 and BHU33_RS06570 | -
RHC: ribosylhomocysteinase | H2O + S-Ribosyl-L-homocysteine -> L-homocysteine + D-ribose | cytoplasm | 4.4.1.21 | - | -
HCYSMT2: Homocysteine Methyltransferase | L-homocysteine + S-Methyl-L-methionine -> H+ + 2 L-methionine | cytoplasm | 2.1.1.10 | BHU33_RS00180 | -
SERATi: Serine acetyltransferase (EC 2.3.1.30) | Acetyl-CoA + L-serine -> O-Acetyl-L-serine + CoA | cytoplasm | 2.3.1.30 | BHU33_RS05125 | -
UNK3: 2-keto-4-methylthiobutyrate transamination | 2-keto-4-methylthiobutyrate + L-glutamate -> 2-Oxoglutarate + L-methionine | cytoplasm | 2.6.1.5, 2.6.1.57 | BHU33_RS05960 | -